Fructose and mannose metabolism - Palaeococcus pacificus
KEGG pathway ppac00051
Organism: Palaeococcus pacificus (Prokaryotes > Archaea > Methanobacteriota > Palaeococcus)
Genes are placed on KEGG's reference pathway by orthology. The organism may not use every step.
Class: Metabolism > Carbohydrate metabolism

[GDP-Man biosynthesis, Fru-6P => GDP-Man (module M01000, complete in this genome)]
1. D-Fructose 6-phosphate <=> D-Mannose 6-phosphate. D-Mannose 6-phosphate <=> D-Fructose 6-phosphate (R00772, EC 5.3.1.8). Catalysed by mannose-1-phosphate guanylyltransferase / mannose-6-phosphate isomerase: cpsB (PAP_01445).
2. D-Mannose 6-phosphate <=> D-Mannose 1-phosphate (R01818, EC 5.4.2.8). Catalysed by phosphomannomutase / phosphoglucomutase: PAP_01450.
3. D-Mannose 1-phosphate => GDP-mannose. GTP + D-Mannose 1-phosphate <=> Diphosphate + GDP-mannose (R00885, EC 2.7.7.13). Catalysed by mannose-1-phosphate guanylyltransferase: PAP_02565, PAP_06050; mannose-1-phosphate guanylyltransferase / mannose-6-phosphate isomerase: cpsB.

[Further reactions]
D-Fructose => D-Fructose 6-phosphate. ATP + D-Fructose <=> ADP + D-Fructose 6-phosphate (R00760, EC 2.7.1.4). Catalysed by fructokinase: PAP_05140.
D-Fructose 1,6-bisphosphate => D-Fructose 6-phosphate. D-Fructose 1,6-bisphosphate + H2O <=> D-Fructose 6-phosphate + Orthophosphate (R00762, EC 3.1.3.11). Catalysed by fructose 1,6-bisphosphate aldolase/phosphatase: PAP_10130.
D-Fructose 1,6-bisphosphate <=> D-Glyceraldehyde 3-phosphate. D-Fructose 1,6-bisphosphate <=> Glycerone phosphate + D-Glyceraldehyde 3-phosphate (R01068, EC 4.1.2.13). Catalysed by fructose 1,6-bisphosphate aldolase/phosphatase: PAP_10130; fructose-bisphosphate aldolase, class I: PAP_03775.
D-Glyceraldehyde 3-phosphate <=> Glycerone phosphate (R01015, EC 5.3.1.1). Catalysed by triosephosphate isomerase (TIM): PAP_09970.
D-Fructose 1-phosphate <=> Glycerone phosphate + D-Glyceraldehyde (R02568, EC 4.1.2.13). Catalysed by fructose 1,6-bisphosphate aldolase/phosphatase: PAP_10130; fructose-bisphosphate aldolase, class I: PAP_03775.
GDP-mannose => 2-(alpha-D-Mannosyl)-3-phosphoglycerate. GDP-mannose + 3-Phospho-D-glycerate <=> GDP + 2-(alpha-D-Mannosyl)-3-phosphoglycerate (R05768, EC 2.4.1.217). Catalysed by mannosyl-3-phosphoglycerate synthase: PAP_01435.
2-(alpha-D-Mannosyl)-3-phosphoglycerate => 2-O-(alpha-D-Mannosyl)-D-glycerate. 2-(alpha-D-Mannosyl)-3-phosphoglycerate + H2O <=> 2-O-(alpha-D-Mannosyl)-D-glycerate + Orthophosphate (R05790, EC 3.1.3.70). Catalysed by mannosyl-3-phosphoglycerate phosphatase: PAP_01440.
L-Fuculose 1-phosphate => (S)-Lactaldehyde + Glycerone phosphate. L-Fuculose 1-phosphate <=> Glycerone phosphate + (S)-Lactaldehyde (R02262, EC 4.1.2.17). Catalysed by L-fuculose-phosphate aldolase: PAP_05850.

[Modules complete in this genome]
GDP-Man biosynthesis, Fru-6P => GDP-Man (M01000)
